Target: A6JHH1
Organism: Rattus norvegicus (translated from human by orthology)
Identifier: A6JHH1

Regulation collected from pathway and interaction resources:
- Lrrtm2 (Leucine-rich repeat transmembrane neuronal protein 2) acts on A6JHH1 [Cellinker, Wojtowicz2020; PMID 32822567]
- Plxnb1 acts on A6JHH1 [Cellinker; PMID 32589946]
- Plxnb3 (Plexin-B3) acts on A6JHH1 [Cellinker; PMID 32589946]
- Signalling regulators without a cited paper, each acts on A6JHH1: Plxnb2 [Ramilowski2015]
- Esr1 regulates transcription of A6JHH1 [HTRIdb; PMID 18414489]
- Myc (Myc proto-oncogene protein) regulates transcription of A6JHH1 [HTRIdb; PMID 18414489]
- Binding partners, no direction known: Trip13 [HPRD, SPIKE; PMID 16189514]